CTP biosynthesis via salvage pathway in Shimwellia blattae DSM 4481 = NBRC 105725

Class: Pyrimidine metabolism. Proteins placed by automatic annotation (unreviewed entries).

Sub-pathway: CTP from cytidine
Step 1 of 3: uridine/cytidine kinase (EC 2.7.1.48). Genes: udk (EBL_c14420, I2B7P0)
  cytidine + ATP = CMP + ADP + H(+) [RHEA:24674]
  uridine + ATP = UMP + ADP + H(+) [RHEA:16825]
